Organism: Gluconacetobacter tumulicola. Proteins placed by automatic annotation (unreviewed entries).

Sub-pathway: (S)-dihydroorotate from bicarbonate
Step 1 of 3: carbamoyl-phosphate synthase (glutamine-hydrolyzing) (EC 6.3.5.5); glutaminase (EC 3.5.1.2). Genes: carA (HLH29_02170, A0A7W4JB28)
  hydrogencarbonate + L-glutamine + 2 ATP + H2O = carbamoyl phosphate + L-glutamate + 2 ADP + phosphate + 2 H(+) [RHEA:18633]
  L-glutamine + H2O = L-glutamate + NH4(+) [RHEA:15889]
Step 1 of 3: carbamoyl-phosphate synthase (glutamine-hydrolyzing) (EC 6.3.5.5); carbamoyl-phosphate synthase (ammonia) (EC 6.3.4.16). Genes: carB (HLH29_02165, A0A7W4JB16)
  hydrogencarbonate + L-glutamine + 2 ATP + H2O = carbamoyl phosphate + L-glutamate + 2 ADP + phosphate + 2 H(+) [RHEA:18633]
  hydrogencarbonate + NH4(+) + 2 ATP = carbamoyl phosphate + 2 ADP + phosphate + 2 H(+) [RHEA:18029]
Step 2 of 3: aspartate carbamoyltransferase (EC 2.1.3.2). Genes: pyrB (HLH29_17085, A0A7W4JGK4)
  carbamoyl phosphate + L-aspartate = N-carbamoyl-L-aspartate + phosphate + H(+) [RHEA:20013]

Sub-pathway: orotate from (S)-dihydroorotate (quinone route)
Step 1 of 1: dihydroorotate dehydrogenase (quinone) (EC 1.3.5.2). Genes: HLH29_08965 (A0A7W4JDK3)
  (S)-dihydroorotate + a quinone = orotate + a quinol [RHEA:30187]

Sub-pathway: UMP from orotate
Step 1 of 2: orotate phosphoribosyltransferase (EC 2.4.2.10). Genes: pyrE (HLH29_16515, A0A7W4JGA4)
  orotidine 5'-phosphate + diphosphate = orotate + 5-phospho-alpha-D-ribose 1-diphosphate [RHEA:10380]
Step 2 of 2: orotidine-5'-phosphate decarboxylase (EC 4.1.1.23). Genes: pyrF (HLH29_04080, A0A7W4JBS1)
  orotidine 5'-phosphate + H(+) = UMP + CO2 [RHEA:11596]

Not placed at a step:
Member. Genes: pyrD (HLH29_16875, A0A7W4P8A9)
  (S)-dihydroorotate + A = orotate + AH2 [RHEA:18073]
Other members. Genes: HLH29_01205 (A0A7W4JAS3)

Pathway: UMP biosynthesis via de novo pathway (pyrimidine metabolism) in Gluconacetobacter tumulicola.
